MapMan bin: RNA processing > organelle machinery > RNA modification > C-to-U RNA editing > PPR-type RNA editing factor activities > RNA editing factor (MEF12)
Species: Dioscorea dumetorum
Database: MapMan bin assignment (PLAZA 5.0)
Identifier: 16.11.3.3.4.10
Parent bin: RNA processing > organelle machinery > RNA modification > C-to-U RNA editing > PPR-type RNA editing factor activities

Genes assigned to this bin (1):
- DDU407G0518
